Organism: Digitaria exilis
Source: MapMan bin assignment (PLAZA 5.0)

Genes assigned to this bin (2):
- Dexi9A01G0041770
- Dexi9B01G0040920

MapMan bin: Cell cycle organisation > cell cycle control > cyclin-dependent regulation > cyclin activities > cyclin (CYCJ)
Identifier: 13.1.1.1.6
Parent bin: Cell cycle organisation > cell cycle control > cyclin-dependent regulation > cyclin activities
